L-lysine biosynthesis via AAA pathway in Actinokineospora terrae

Class: Amino-acid biosynthesis. Proteins placed by automatic annotation (unreviewed entries).

Sub-pathway: L-lysine from L-alpha-aminoadipate (fungal route)
Step 3 of 3: saccharopine dehydrogenase (NAD(+), L-lysine-forming) (EC 1.5.1.7). Genes: SAMN04487818_109147 (A0A1H9VWP9)
  L-saccharopine + NAD(+) + H2O = L-lysine + 2-oxoglutarate + NADH + H(+) [RHEA:12440]
